MapMan bin: Protein homeostasis > proteolysis > serine-type peptidase activities > S54-class protease (RBL))
Species: Magnolia biondii
Database: MapMan bin assignment (PLAZA 5.0)
Identifier: 19.4.2.6
Parent bin: Protein homeostasis > proteolysis > serine-type peptidase activities

Genes assigned to this bin (16):
- MBI19_g14619_MAGBIO
- MBI09_g05205_MAGBIO
- MBI16_g10851_MAGBIO
- MBI05_g37660_MAGBIO
- MBI07_g41454_MAGBIO
- MBI01_g28043_MAGBIO
- MBI13_g09215_MAGBIO
- MBI12_g15163_MAGBIO
- MBI01_g28042_MAGBIO
- MBI04_g08012_MAGBIO
- MBI17_g17186_MAGBIO
- MBI04_g00311_MAGBIO
- MBI07_g02895_MAGBIO
- MBI18_g03863_MAGBIO
- MBI03_g33023_MAGBIO
- MBI17_g01765_MAGBIO
